S-adenosyl-L-methionine biosynthesis in Horticoccus luteus

Class: Amino-acid biosynthesis. Proteins placed by automatic annotation (unreviewed entries).

Sub-pathway: S-adenosyl-L-methionine from L-methionine
Step 1 of 1: methionine adenosyltransferase (EC 2.5.1.6). Genes: metK (K0B96_10030, A0A8F9XIJ8)
  L-methionine + ATP + H2O = S-adenosyl-L-methionine + phosphate + diphosphate [RHEA:21080]
